# Cell cycle organisation > mitosis and meiosis > sister chromatid separation > meiosis II spindle orientation > regulatory protein (JASON)

Organism: Oryza sativa ssp. japonica
Source: MapMan bin assignment (PLAZA 5.0)

Genes assigned to this bin (2):
- LOC4341802 (protein JASON)
- LOC4328427 (protein JASON)

Identifier: 13.3.4.6.1
Parent bin: Cell cycle organisation > mitosis and meiosis > sister chromatid separation > meiosis II spindle orientation
